Phototransduction - Macaca mulatta (rhesus monkey)
KEGG pathway mcc04744
Organism: Macaca mulatta (rhesus monkey) (Eukaryotes > Animals > Mammals > Primates)
The steps and any description are KEGG's general ones. This genome's genes are matched to them by orthology.
Class: Organismal Systems > Sensory system

Phototransduction is a biochemical process by which the photoreceptor cells generate electrical signals in response to captured photons. The vertebrate cascade starts with the absorption of photons by the photoreceptive pigments, the rhodopsins, which consist of a membrane embedded chromophore, 11-cis-retinal, and a G-protein-coupled receptor, opsin. The photon isomerizes 11-cis-retinal to all-trans-retinal which induces a structural change that activates the opsin. This triggers hydrolysis of cGMP by activating a transducinphosphodiesterase 6 (PDE6) cascade, which results in closure of the cGMP-gated cation channels (CNG) in the plasma membrane and membrane hyperpolarization. The hyperpolarization of the membrane potential of the photoreceptor cell modulates the release of neurotransmitters to downstream cells. Recovery from light involves the deactivation of the light- activated intermediates: photolyzed rhodopsin is phosphorylated by rhodopsin kinase (RK) and subsequently capped off by arrestin; GTP-binding transducin alpha subunit deactivates through a process that is stimulated by RGS9.

Interactions and regulation (reference wiring, genes placed by orthology)
- Calcium cation binds GUCA1C/GUCA1A/GUCA1B.
- GUCA1C/GUCA1A/GUCA1B inhibits GUCY2D/GUCY2F/100430188 [GUCY2D_E].
- GUCY2D/GUCY2F/100430188 [GUCY2D_E] activates 3',5'-Cyclic GMP.
- RCVRN inhibits GRK1/GRK7.
- RCVRN binds Calcium cation.
- Calcium cation binds CALM1 group (CALM1, CALM2, CALML6, CALML5, CALML3, CALM3, CALML4, 717686 [CALM], 706351 [CALM]).
- CALM1 group inhibits CNGA1/CNGB1.
- 3',5'-Cyclic GMP binds CNGA1/CNGB1.
- RCVRN dissociates from Calcium cation.
- GRK1/GRK7 inhibits RHO by phosphorylation.
- RHO activates GNAT2 group (GNAT2, GNAT1, GNB1, GNGT1).
- GNAT2 group activates PDE6A/PDE6B/PDE6G.
- SAG inhibits RHO.
- RGS9 inhibits GNAT2 group.
- Magnesium cation binds GUCA1C/GUCA1A/GUCA1B.
- GUCA1C/GUCA1A/GUCA1B activates GUCY2D/GUCY2F/100430188 [GUCY2D_E].
- RHO binds 11-cis-Retinal.
- Retinal binds RHO.
- 3',5'-Cyclic GMP dissociates from CNGA1/CNGB1.

Genes
- RHO (702931): rhodopsin [K04250]
- GRK1 (715484): rhodopsin kinase [K00909; EC 2.7.11.14]
- GRK7 (714916): rhodopsin kinase [K00909; EC 2.7.11.14]
- RCVRN (717807): recoverin [K13764]
- SAG (714160): S-arrestin [K19627]
- GNAT2 (699442): guanine nucleotide-binding protein G(t) subunit alpha-2 [K04631]
- GNAT1 (703881): guanine nucleotide-binding protein G(t) subunit alpha-1 [K04631]
- GNB1 (703399): guanine nucleotide-binding protein G(I)/G(S)/G(T) subunit beta-1 [K04536]
- GNGT1 (700724): guanine nucleotide-binding protein G(T) subunit gamma-T1 [K04548]
- RGS9 (718549): regulator of G-protein signaling 9 isoform X1 [K13765]
- PDE6A (677688): rod cGMP-specific 3',5'-cyclic phosphodiesterase subunit alpha [K08718; EC 3.1.4.35]
- PDE6B (704196): rod cGMP-specific 3',5'-cyclic phosphodiesterase subunit beta isoform X1 [K13756; EC 3.1.4.35]
- PDE6G (719052): retinal rod rhodopsin-sensitive cGMP 3',5'-cyclic phosphodiesterase subunit gamma [K13759]
- GUCY2D (716734): retinal guanylyl cyclase 1 [K12321; EC 4.6.1.2]
- 100430188: LOW QUALITY PROTEIN: olfactory guanylyl cyclase GC-D-like [K12321; EC 4.6.1.2]
- GUCY2F (704485): retinal guanylyl cyclase 2 [K12322; EC 4.6.1.2]
- GUCA1C (706071): guanylyl cyclase-activating protein 3 isoform X1 [K08328]
- GUCA1A (695552): guanylyl cyclase-activating protein 1 [K08328]
- GUCA1B (695658): guanylyl cyclase-activating protein 2 [K08328]
- SLC24A1 (713970): sodium/potassium/calcium exchanger 1 isoform X1 [K13749]
- 717686: calmodulin [K02183]
- CALM1 (698552): calmodulin-1 isoform X1 [K02183]
- CALM2 (715270): calmodulin-2 [K02183]
- CALML6 (703514): calmodulin-like protein 6 isoform X1 [K02183]
- CALML5 (712159): calmodulin-like protein 5 [K02183]
- CALML3 (722513): calmodulin-like protein 3 [K02183]
- CALM3 (716584): calmodulin-3 isoform X1 [K02183]
- CALML4 (693753): LOW QUALITY PROTEIN: calmodulin-like protein 4 [K02183]
- 706351: calmodulin-like [K02183]
- CNGA1 (704891): cGMP-gated cation channel alpha-1 [K04948]
- CNGB1 (706073): cyclic nucleotide-gated cation channel beta-1 [K04952]

Compounds on the reference map, across all species
Calcium cation; GMP; Potassium cation; Magnesium cation; Retinal; 3',5'-Cyclic GMP; Sodium cation; 11-cis-Retinal

Related pathways
- Retinol metabolism

References
- Yau KW and Hardie RC. Phototransduction motifs and variations. Cell 139:246-64 (2009) doi:10.1016/j.cell.2009.09.029
- Koch KW et al. Photoreceptor specific guanylate cyclases in vertebrate phototransduction. Mol Cell Biochem 230:97-106 (2002)
- Jindrova H. Vertebrate phototransduction: activation, recovery, and adaptation. Physiol Res 47:155-68 (1998) PMID:9803480
- Ebrey T and Koutalos Y. Vertebrate photoreceptors. Prog Retin Eye Res 20:49-94 (2001) doi:10.1016/S1350-9462(00)00014-8
- Pepe IM. Recent advances in our understanding of rhodopsin and phototransduction. Prog Retin Eye Res 20:733-59 (2001) doi:10.1016/S1350-9462(01)00013-1
- Kramer RH and Molokanova E. Modulation of cyclic-nucleotide-gated channels and regulation of vertebrate phototransduction. J Exp Biol 204:2921-31 (2001)
- Larhammar D et al. Evolution of vertebrate rod and cone phototransduction genes. Philos Trans R Soc Lond B Biol Sci 364:2867-80 (2009) doi:10.1098/rstb.2009.0077
- Dizhoor AM et al. Mg2+/Ca2+ cation binding cycle of guanylyl cyclase activating proteins (GCAPs): role in regulation of photoreceptor guanylyl cyclase. Mol Cell Biochem 334:117-24 (2010) doi:10.1007/s11010-009-0328-6
- Krizaj D and Copenhagen DR. Calcium regulation in photoreceptors. Front Biosci 7:d2023-44 (2002)
- Shichida Y and Imai H. Visual pigment: G-protein-coupled receptor for light signals. Cell Mol Life Sci 54:1299-315 (1998) PMID:9893707
- Pugh EN Jr et al. Photoreceptor guanylate cyclases: a review. Biosci Rep 17:429-73 (1997) PMID:9419388
- Luo DG et al. How vision begins: an odyssey. Proc Natl Acad Sci U S A 105:9855-62 (2008) doi:10.1073/pnas.0708405105
- Peshenko IV and Dizhoor AM. Activation and inhibition of photoreceptor guanylyl cyclase by guanylyl cyclase activating protein 1 (GCAP-1): the functional role of Mg2+/Ca2+ exchange in EF-hand domains. J Biol Chem 282:21645-52 (2007) doi:10.1074/jbc.M702368200
- Ridge KD et al. Phototransduction: crystal clear. Trends Biochem Sci 28:479-87 (2003) doi:10.1016/S0968-0004(03)00172-5
